Pathway: Mitophagy - animal - Trichinella spiralis
KEGG pathway tsp04137
Organism: Trichinella spiralis (Eukaryotes > Animals > other Ecdysozoa > Nematodes)
The steps and any description are KEGG's general ones. This genome's genes are matched to them by orthology.
Class: Cellular Processes > Transport and catabolism

Interactions and regulation (reference wiring, genes placed by orthology)
Tsp_04225 [MARCH5] activates Tsp_15232 [RP-L40e] group (Tsp_15232 [RP-L40e], Tsp_14489 [RP-L40e], Tsp_14659 [RP-L40e], Tsp_03772 [RP-L40e]) by ubiquitination.
The complex of Tsp_01518 [TOM40] + Tsp_08424 [TOM20] activates Tsp_12832 [SIAH1]/Tsp_03055 [SIAH1], Tsp_03988 [ARIH1] and Tsp_00471 [BECN].
Tsp_03988 [ARIH1] activates Tsp_15232 [RP-L40e] group by ubiquitination.
Tsp_12832 [SIAH1]/Tsp_03055 [SIAH1] activates Tsp_15232 [RP-L40e] group by ubiquitination.
Tsp_00176 [BCL2L1] inhibits Tsp_00519 [PGAM5].
Tsp_11315 [EIF2AK3] activates Tsp_07802 [EIF2S1] by phosphorylation.
Tsp_05770 [JNK] activates Tsp_05339 [JUN]/Tsp_05337 [JUN] by phosphorylation.
Tsp_10983 [MON1] activates Tsp_08385 [RAB7A].
Tsp_05905 [FIS1]/Tsp_05902 [FIS1] activates Tsp_10707 [TBC1D15]/Tsp_10706a [TBC1D15].
Tsp_10707 [TBC1D15]/Tsp_10706a [TBC1D15] activates Tsp_08385 [RAB7A].

Genes
Tsp_01518: eukaryotic porin family protein [K11518]
Tsp_08424: hypothetical protein [K17770]
Tsp_04225: E3 ubiquitin-protein ligase MARCH5 [K10660; EC 2.3.2.27]
Tsp_12832: E3 ubiquitin-protein ligase sia-1 [K04506; EC 2.3.2.27]
Tsp_03055: E3 ubiquitin-protein ligase Siah1 [K04506; EC 2.3.2.27]
Tsp_03988: protein ariadne-1 [K11968; EC 2.3.2.31]
Tsp_15232: hypothetical protein [K02927]
Tsp_14489: putative ubiquitin family protein [K02927]
Tsp_14659: putative ubiquitin family protein [K02927]
Tsp_03772: ubiquitin family protein [K02927]
Tsp_00471: beclin-1 [K08334]
Tsp_04546: ubiquitin carboxyl- hydrolase family protein [K11851; EC 3.4.19.12]
Tsp_00176: apoptosis regulator protein, Bcl-2 family [K04570]
Tsp_00519: phosphoglycerate mutase family member 5 [K15637; EC 3.1.3.16]
Tsp_00251: casein kinase II subunit alpha' [K03097; EC 2.7.11.1]
Tsp_04474: casein kinase II subunit beta [K03115]
Tsp_04477: casein kinase II subunit beta [K03115]
Tsp_11907: serine/threonine-protein kinase RIO3 [K05704; EC 2.7.10.2]
Tsp_03552: NIP3-like protein [K15464]
Tsp_08235: outer membrane protein, OMP85 family [K07277]
Tsp_09513: putative SPFH domain / Band 7 family protein [K17081]
Tsp_11773: metaxin-1-like protein [K17776]
Tsp_11160: hypothetical protein [K17776]
Tsp_11161: putative metaxin-2 [K17776]
Tsp_11315: putative protein kinase domain protein [K08860; EC 2.7.11.1]
Tsp_07802: eukaryotic translation initiation factor 2 subunit 1 [K03237]
Tsp_05770: stress-activated protein kinase JNK [K04440; EC 2.7.11.24]
Tsp_05339: transcription factor AP-1 [K04448]
Tsp_05337: transcription factor AP-1 [K04448]
Tsp_07908: Ras protein let-60 [K07827]
Tsp_05266: putative cellular tumor antigen p53 [K04451]
Tsp_10373: putative fork head domain protein [K09408]
Tsp_10832: putative helix-loop-helix DNA-binding domain protein [K09105]
Tsp_02038: Rab5 GDP/GTP exchange factor [K20131]
Tsp_10983: protein SAND [K20195]
Tsp_08385: GTP-binding protein YPT7 [K07897; EC 3.6.5.2]
Tsp_10707: putative TBC domain protein [K20168]
Tsp_10706a: hypothetical protein [K20168]
Tsp_05905: hypothetical protein [K17969]
Tsp_05902: hypothetical protein [K17969]
Tsp_02840: autophagy protein Apg9 [K17907]
Tsp_02116: dynamin family protein [K17079; EC 3.6.5.5]
Tsp_09503: putative ATPase, AAA family [K13525]
